One subsystem of EMBL GEMs Castellaniella caeni NBRC 101664, a genome-scale metabolic model of Castellaniella caeni NBRC 101664: 3 reactions and 3 genes.
The model file names no subsystems; reactions are grouped by the subsystem or pathway that their identifiers have in BiGG, VMH, KEGG or MetaCyc, so a group may be only a fragment of its pathway.

- ATP + CoA + Hexadecanoate (n-C16:0) → AMP + Palmitoyl-CoA (n-C16:0CoA) + Diphosphate in the cytosol. Fatty acid  CoA ligase  hexadecanoate (EC 6.2.1.3), encoded by WP_066453035.1 or WP_066453591.1 or WP_066456599.1.
- ATP + CoA + Hexadecenoate (n-C16:1) → AMP + Hexadecenoyl-CoA (n-C16:1CoA) + Diphosphate in the cytosol. Fatty acid  CoA ligase  hexadecenoate, encoded by WP_066453035.1 or WP_066453591.1.
- ATP + CoA + Octadecenoate (n-C18:1) → AMP + Octadecenoyl-CoA (n-C18:1CoA) + Diphosphate in the cytosol. Fatty acid  CoA ligase  octadecenoate, encoded by WP_066453035.1 or WP_066453591.1.

Genes: WP_066453035.1, WP_066453591.1, WP_066456599.1

Subsystem: Fatty acid activation